Organism: Allobogoriella caseilytica. Proteins placed by automatic annotation (unreviewed entries).

Sub-pathway: L-serine from 3-phospho-D-glycerate
Step 1 of 3: phosphoglycerate dehydrogenase (EC 1.1.1.95); 2-oxoglutarate reductase (EC 1.1.1.399). Genes: EDD31_0194 (A0A3N2B9B7)
  (2R)-3-phosphoglycerate + NAD(+) = 3-phosphooxypyruvate + NADH + H(+) [RHEA:12641]
  (R)-2-hydroxyglutarate + NAD(+) = 2-oxoglutarate + NADH + H(+) [RHEA:49612]
Step 2 of 3: phosphoserine transaminase (EC 2.6.1.52). Genes: EDD31_1767 (A0A3N2BDR0)
  O-phospho-L-serine + 2-oxoglutarate = 3-phosphooxypyruvate + L-glutamate [RHEA:14329]
  4-(phosphooxy)-L-threonine + 2-oxoglutarate = (R)-3-hydroxy-2-oxo-4-phosphooxybutanoate + L-glutamate [RHEA:16573]
Step 3 of 3: phosphoserine phosphatase (EC 3.1.3.3). Genes: EDD31_2664 (A0A3N2BGA5)
  O-phospho-D-serine + H2O = D-serine + phosphate [RHEA:24873]
  O-phospho-L-serine + H2O = L-serine + phosphate [RHEA:21208]

Pathway: L-serine biosynthesis (amino-acid biosynthesis) in Allobogoriella caseilytica.
